Pathway: Arabinogalactan biosynthesis - Mycobacterium - Commensalibacter melissae ESL0284
KEGG pathway comm00572
Organism: Commensalibacter melissae ESL0284 (Prokaryotes > Bacteria > Alphaproteobacteria > Commensalibacter)
Genes are placed on KEGG's reference pathway by orthology. The organism may not use every step.
Class: Metabolism > Glycan biosynthesis and metabolism

Reactions
Glycolipid 4 => Glycolipid 5. UDP-alpha-D-galactofuranose + Glycolipid 4 <=> UDP + Glycolipid 5 (R12080, EC 2.4.1.288). Catalysed by galactofuranosylgalactofuranosylrhamnosyl-N-acetylglucosaminyl-diphospho-decaprenol beta-1,5/1,6-galactofuranosyltransferase: GN303_07505.
